1,4-dihydroxy-2-naphthoate biosynthesis in Pediococcus cellicola

Class: Quinol/quinone metabolism. Proteins placed by automatic annotation (unreviewed entries).

Other members. Genes: IV80_GL000429 (A0A0R2IU48)
